MapMan bin: Protein homeostasis > ubiquitin-proteasome system > 26S proteasome > 19S regulatory particle > lid subcomplex > regulatory component RPN5
Species: Arabidopsis thaliana
Database: MapMan bin assignment (MapMan store resource 532)
Identifier: 19.2.5.2.2.2
Parent bin: Protein homeostasis > ubiquitin-proteasome system > 26S proteasome > 19S regulatory particle > lid subcomplex

Genes assigned to this bin (2):
- EMB2107 (26S proteasome regulatory subunit, putative (RPN5))
- RPN5B (regulatory particle non-ATPase subunit 5B)
